putrescine biosynthesis III

Organism: Spirodela polyrhiza
Source: SpirodelaCyc enzyme list, placed on PMN pathways by enzyme name (computationally predicted pathway/genome database)

Reactions in order:
1. H2O + L-arginine => urea + L-ornithine (EC 3.5.3.1; ARGINASE-RXN)
   enzyme: arginase, encoded by SPIPO17G0020700
2. L-ornithine + H+ => putrescine + CO2 (EC 4.1.1.17; ORNDECARBOX-RXN)
   no enzyme is linked to this step in the database

Genes (1): SPIPO17G0020700

Identifier: PWY-46
Synonyms: ODC pathway
Pathway class: Putrescine Biosynthesis
Part of: superpathway of polyamine biosynthesis II
Linked pathways: putrescine -> spermidine biosynthesis I
Evidence in the reference record: experimental

Summary (from the reference record of this pathway):
General Backround The polyamines (the most common of which are putrescine, spermidine, and spermine) are a group of positively charged organic polycations that are involved in many biological processes, including binding to nucleic acids, stabilizing membranes, and stimulating several enzymes [PMID 3157043, 4873311, 1409623, 2185470]. While it is clear that polyamines are essential for normal cell growth, we still do not fully understand their specific molecular functions in vivo [PMID 3157043]. putrescine and spermidine are found in all life forms, and spermine is found mostly in eukaryotes. putrescine can be formed either directly from L-ornithine by ornithine decarboxylase (ODC) (see putrescine biosynthesis III) or indirectly from L-arginine by arginine decarboxylase (ADC) (see putrescine biosynthesis I and putrescine biosynthesis II). While the ODC pathway was considered the only mammalian pathway for polyamine biosynthesis, recently the presence of the ADC pathway in mammals has been demonstrated [PMID 11804860, 14738999]. In higher plants the presence of both pathways has been known for some time [PMID 11537482]. In bacteria, both pathways are common, and are often found side by side in the same organism [PMID 3157043]. About This Pathway In the ODC pathway putrescine is generated in a single reaction from L-ornithine by the enzyme ornithine decarboxylase. L-ornithine can be decarboxylated into putrescine for two purposes - either anabolically, for the generation of putrescine as a polyamine on its own, or as a precursor of spermidine, or catabolically, as a carbon and nitrogen source. Catabolic L-ornithine degradation is illustrated in the pathway superpathway of ornithine degradation. Enteric bacteria possess two forms of ornithine decarboxylase, a biosynthetic (or constitutive) form (for example, ornithine decarboxylase, biosynthetic), apparently present in all strains of Escherichia coli, and a biodegradative (or inducible) form (for example, ornithine decarboxylase, degradative), which is present in only some strains of Escherichia coli [PMID 3157043, 1939141]. Other organisms, such as Pseudomonas aeruginosa appear to have only a single ornithine decarboxylase, which is regulated in a complex manner to ensure proper expression for both polyamine biosynthesis and catabolism. Biosynthetic ornithine decarboxylase is inhibited by both putrescine and spermidine, and is activated by GTP and other nucleotides [PMID 4370496]. A synthetic compound, difluoromethylornithine, is a very potent mechanism-based (suicide) irreversible inhibitor of most ornithine decarboxylases, which has attracted much attention [PMID 6421528]. Interestingly, the Escherichia coli K-12 enzyme is completely immune to this inhibitor [PMID 6800359]. The formation of putrescine by the catalytic action of ornithine decarboxylase in Saccharomyces cerevisiae has been determined utilizing null mutants of the encoding gene (Δspe1) which are unable to grow but can be rescued by addition of polyamines to the growth medium [PMID 7929015, 7492339]. The regulation of the ornithine decarboxylase activity in yeast has been proposed to occur via an antizyme-like mechanism which controls the degradation of the enzyme [PMID 11535806].
